# Exopolysaccharide biosynthesis - Cohnella candida
KEGG pathway coh00543
Organism: Cohnella candida (Prokaryotes > Bacteria > Bacilli > Cohnella)
Projected from a reference pathway through KEGG orthologs, so not all of it need apply to this organism.
Class: Metabolism > Glycan biosynthesis and metabolism

[Genes]
- wcaI (EAV92_15345): colanic acid biosynthesis glycosyltransferase WcaI [K03208]
- wcaF (EAV92_15340): colanic acid biosynthesis acetyltransferase WcaF [K03818; EC 2.3.1.-]
- EAV92_17385: undecaprenyl/decaprenyl-phosphate alpha-N-acetylglucosaminyl 1-phosphate transferase [K02851; EC 2.7.8.33, 2.7.8.35]
- EAV92_17355: MBOAT family protein [K19294]
- EAV92_00605: glycosyltransferase [K20999]
- cysE (EAV92_16760): serine O-acetyltransferase [K00640; EC 2.3.1.30]
- EAV92_15450: glycosyltransferase [K13658; EC 2.4.1.251]
